One subsystem of Hypericibacter-adhaerens (paromita98/RECONSTRUCTION-OF-GENOME-SCALE-METABOLIC-MODEL), a genome-scale metabolic model of Hypericibacter adhaerens: 4 reactions.

- H+ + O2 + NADH + Trichlorobenzene A → NAD + 3,4,6-Trichloro-cis-1,2-dihydroxycyclohexa-3,5-diene in the cytosol. rxn04646 (EC 1.14.12.26), no gene assigned. KEGG R06831; MetaNetX MNXR110576.
- H+ + O2 + NADH + Chlorobenzene → NAD + 3-Chloro-cis-1,2-dihydroxycyclohexa-3,5-diene in the cytosol. rxn04671 (EC 1.14.12.26), no gene assigned. KEGG R06856; MetaNetX MNXR110595.
- H+ + O2 + NADH + 1,3-Dichlorobenzene → NAD + (1R,2S)-3,5-dichlorocyclohexa-3,5-diene-1,2-diol in the cytosol. RXN-9853 (EC 1.14.12.26), no gene assigned.
- H+ + O2 + NADH + o-Dichlorobenzene → NAD + (1R,2S)-3,4-dichlorocyclohexa-3,5-diene-1,2-diol in the cytosol. RXN-9878 (EC 1.14.12.26), no gene assigned.

Subsystem: 2,5-dichlorotoluene degradation